A KEGG organism pathway
Organism: Sordaria macrospora (Eukaryotes > Fungi > Ascomycetes > Sordariomycetes)
Genes are placed on KEGG's reference pathway by orthology. The organism may not use every step.

[Genes]
SMAC_01491: uncharacterized protein [K01190; EC 3.2.1.23]
SMAC_06980: uncharacterized protein [K01190; EC 3.2.1.23]
SMAC_04610: uncharacterized protein [K12373; EC 3.2.1.52]
SMAC_00353: uncharacterized protein [K01191; EC 3.2.1.24]
SMAC_03170: uncharacterized protein [K01192; EC 3.2.1.25]
SMAC_07935: uncharacterized protein [K01192; EC 3.2.1.25]
SMAC_01576: uncharacterized protein [K01192; EC 3.2.1.25]
SMAC_06038: uncharacterized protein [K01444; EC 3.5.1.26]

Name of this pathway: Other glycan degradation - Sordaria macrospora
KEGG pathway smp00511
Class: Metabolism > Glycan biosynthesis and metabolism
